Organism: Tistrella mobilis KA081020-065, genome GCF_000264455.2 (Alphaproteobacteria); 2 of 3 orthologous groups of one pathway present.

- LipA, Lipoate synthase (COG0320; EC 2.8.1.8): TMO_RS08610 (WP_228382305.1, 316 aa)
  [[Fe-S] cluster scaffold protein carrying a second [4Fe-4S](2+) cluster] + N(6)-octanoyl-L-lysyl-[protein] + 2 oxidized [2Fe-2S]-[ferredoxin] + 2 S-adenosyl-L-methionine + 4 H(+) = [[Fe-S] cluster scaffold protein] + N(6)-[(R)-dihydrolipoyl]-L-lysyl-[protein] + 4 Fe(3+) + 2 hydrogen sulfide + 2 5'-deoxyadenosine + 2 L-methionine + 2 reduced [2Fe-2S]-[ferredoxin]
- LipB, Lipoate-protein ligase B (COG0321; EC 2.3.1.181): TMO_RS13060 (WP_014746108.1, 231 aa)
  octanoyl-[ACP] + L-lysyl-[protein] = N(6)-octanoyl-L-lysyl-[protein] + holo-[ACP] + H(+)
Not found in this genome: LplA (COG0095)

Pathway or system: Lipoate biosynthesis.
